Propanoate Metabolism (SMP0456128)

Organism: Bacteroides plebeius
Category: Metabolite Pathway / Metabolic
Propagated by homology from SMP0000957

Reactions among these elements
1.  (2Z)-2-aminobut-2-enoate => 2-iminobutanoate
2. 2-iminobutanoate + Water + Hydrogen Ion => Ammonium + 2-Ketobutyric acid

Compounds and other labels in the diagram
 (2Z)-2-aminobut-2-enoate; 2-iminobutanoate; 2-Ketobutyric acid; 2-Methylcitric acid; 4Fe-4S; Adenosylcobalamin; Ammonium; cis-2-Methylaconitate; Formic acid; L-Threonine; Magnesium; Methylisocitric acid; Methylmalonyl-CoA; Oxalacetic acid; propanoyl phosphate; Propionic acid; Propionyl-CoA; Pyruvic acid; Succinic acid; Succinyl-CoA

Summary
Starting from L-threonine, this compound is deaminated through a threonine deaminase resulting in a hydrogen ion, a water molecule and a (2z)-2-aminobut-2-enoate. The latter compound then isomerizes to a 2-iminobutanoate, This compound then reacts spontaneously with hydrogen ion and a water molecule resulting in a ammonium and a 2-Ketobutyric acid. The latter compound interacts with CoA through a pyruvate formate-lyase / 2-ketobutyrate formate-lyase resulting in a formic acid and a propionyl-CoA. Propionyl-CoA can then be processed either into a 2-methylcitric acid or into a propanoyl phosphate. Propionyl-CoA interacts with oxalacetic acid and a water molecule through a 2-methylcitrate synthase resulting in a hydrogen ion, a CoA and a 2-Methylcitric acid.The latter compound is dehydrated through a 2-methylcitrate dehydratase resulting in a water molecule and cis-2-methylaconitate. The latter compound is then dehydrated by a bifunctional aconitate hydratase 2 and 2-methylisocitrate dehydratase resulting in a water molecule and methylisocitric acid. The latter compound is then processed by 2-methylisocitrate lyase resulting in a release of succinic acid and pyruvic acid. Succinic acid can then interact with a propionyl-CoA through a propionyl-CoA:succinate CoA transferase resulting in a propionic acid and a succinyl CoA. Succinyl-CoA is then isomerized through a methylmalonyl-CoA mutase resulting in a methylmalonyl-CoA. This compound is then decarboxylated through a methylmalonyl-CoA decarboxylase resulting in a release of Carbon dioxide and Propionyl-CoA. Propionyl-CoA interacts with a phosphate through a phosphate acetyltransferase / phosphate propionyltransferase resulting in a CoA and a propanoyl phosphate. Propionyl-CoA can react with a phosphate through a phosphate acetyltransferase / phosphate propionyltransferase resulting in a CoA and a propanoyl phosphate. The latter compound is then dephosphorylated through a ADP driven acetate kinase/propionate kinase protein complex resulting in an ATP and Propionic acid. Propionic acid can be processed by a reaction with CoA through a ATP-driven propionyl-CoA synthetase resulting in a pyrophosphate, an AMP and a propionyl-CoA.